Pathway: Peroxisome - Alkalibacterium sp. f15
KEGG pathway alkf04146
Organism: Alkalibacterium sp. f15 (Prokaryotes > Bacteria > Bacilli > Alkalibacterium)
Projected from a reference pathway through KEGG orthologs, so not all of it need apply to this organism.
Only part of this genome's gene assignments is listed here.
Class: Cellular Processes > Transport and catabolism

Genes:
* mvk (ACO1PF_03715): mevalonate kinase [K00869; EC 2.7.1.36]
